1-deoxy-D-xylulose 5-phosphate biosynthesis in Bacillus solimangrovi

Class: Metabolic intermediate biosynthesis. Proteins placed by automatic annotation (unreviewed entries).

Sub-pathway: 1-deoxy-D-xylulose 5-phosphate from D-glyceraldehyde 3-phosphate and pyruvate
Step 1 of 1: 1-deoxy-D-xylulose-5-phosphate synthase (EC 2.2.1.7). Genes: dxs (BFG57_07420, A0A1E5LK85)
  D-glyceraldehyde 3-phosphate + pyruvate + H(+) = 1-deoxy-D-xylulose 5-phosphate + CO2 [RHEA:12605]
